chlorophyll a degradation II

Organism: Ricinus communis
Source: CastorbeanCyc enzyme list, placed on PMN pathways by enzyme name (computationally predicted pathway/genome database)

Reaction steps:
1. chlorophyll a + 3 H+ => pheophytin a + Mg2+ (EC 4.99.1.10; RXN-8378)
   enzyme: magnesium dechelatase, encoded by 29648.T000029
2. pheophytin a + H2O => pheophorbide a + phytol + 2 H+ (EC 3.1.1.14; RXN-8357)
   enzyme: pheophytinase a, encoded by 29955.T000012, 29634.T000063, 30147.T000465, 30221.T000011, 39680.T000001
   enzyme: Chlorophyllase, encoded by 29844.T000073, 29883.T000001, 29883.T000002, 29883.T000003
3. pheophorbide a + dioxygen + 2 reduced ferredoxin [iron-sulfur] cluster + 2 H+ => epoxypheophorbide a + H2O + 2 oxidized ferredoxin [iron-sulfur] cluster (RXN-17252)
   enzyme: pheophorbide a oxygenase, encoded by 29489.T000003, 29489.T000005, 29489.T000006, 29589.T000051, 29835.T000034, 29848.T000059
4. epoxypheophorbide a + H2O => red chlorophyll catabolite (RXN-17253; spontaneous)
5. red chlorophyll catabolite + 2 reduced ferredoxin [iron-sulfur] cluster + 2 H+ => primary fluorescent chlorophyll catabolite + 2 oxidized ferredoxin [iron-sulfur] cluster (EC 1.3.7.12; RXN-7741)
   enzyme: red chlorophyll catabolite reductase, encoded by 30115.T000023

Genes (17): 29648.T000029, 29955.T000012, 29634.T000063, 30147.T000465, 30221.T000011, 29844.T000073, 29883.T000001, 29883.T000002, 29883.T000003, 39680.T000001, 29489.T000003, 29489.T000005, 29489.T000006, 29589.T000051, 29835.T000034, 29848.T000059, 30115.T000023

Identifier: PWY-6927
Pathway class: Chlorophyll a Degradation
Linked pathways: chlorophyll a -> chlorophyll cycle
Evidence in the reference record: computational

Summary (from the reference record of this pathway):
General Background Chlorophyll degradation, corresponding to the loss of green color, is an integral part of leaf senescence and fruit ripening [PMID 16113212, 15012204, 10767575, 12675736]. Chlorophyll degradation may follow one of two routes, likely depending on the physiogical context in which it occurs. This pathway, chlorophyll a degradation II, begins in the chloroplast and may be the primary route for chlorophyll degradation in senescing leaves in Arabidopsis thaliana col and other species, such as broccoli (Brassica oleracea) [PMID 19304936, 20727617]. Meanwhile, the chlorophyll a degradation I pathway may be cytosolic and may operate during fruit senescence and in response to pathogens and wounding [PMID 15598807, 18633118]. Both of these pathways appear to lead to the production of a colourless, blue-fluorescing intermediate (primary fluorescent chlorophyll catabolite or pFCC) via the formation of a red chlorophyll catabolite (RCC). Following export of pFCC from the chloroplast, the final steps of chlorophyll catabolism are species-specific and involve a diversity of modifications of pFCC before the catabolites are finally stored in the vacuole in the form of a nonfluorescent chlorophyll catabolite, or NCCs [PMID 15012204, 16448336]. NCCs share a common tetrapyrrolic skeleton with an oxygenolytically opened porphyrin macrocycle, with peripheral, species-specific modification at several side chains within different NCCs. The final conversion of modified FCCs to NCCs is a non-enzymatic reaction catalyzed by the acidic vacuolar pH. About This Pathway In this route of chlorophyll degradation, the magnesium is removed from chlorophyll a prior to the dephytylation step. The first enzyme in this pathway has not been discovered to date, but the pheophyinase (PPH) enzyme catalyzing the second reaction in Arabidopsis thaliana col has been identified and characterized [PMID 19304936]. Evidence for this alternative route was collected after it was observed that the two chlorophyllases that catalyze the first step of the chlorophyll a degradation I variant pathway are not required for chlorophyll breakdown during leaf senescence in Arabidopsis thaliana col [PMID 17996203]. It was also noted that PPH transcript levels are upregulated in senescing Arabidopsis leaves [PMID 19304936]. The next two steps, which are shared by both variant pathways, are decisive in the loss of green colour. The ring-opening of, and production of the first identifiable colourless product pFCC from pheophorbide a requires two proteins from gerontoplasts membranes and stroma. Opening of the ring through oxygenolysis of pheophorbide a is catalyzed by the membrane-localized, nonheme iron-containing monooxygenase, pheophorbide a oxygenase (PaO) which yields red bilin RCC. This compound is channeled to RCCR which further reduces it to form pFCC. Both enzymes use reduced ferredoxin as immediate electron donor [PMID 15012204].
